A KEGG organism pathway
Organism: Weissella koreensis (Prokaryotes > Bacteria > Bacilli > Weissella)
Genes are placed on KEGG's reference pathway by orthology. The organism may not use every step.

Reactions
* Enzyme N6-(dihydrolipoyl)lysine => Enzyme N6-(lipoyl)lysine. Enzyme N6-(dihydrolipoyl)lysine + NAD+ <=> Enzyme N6-(lipoyl)lysine + NADH + H+ (R07618, EC 1.8.1.4). Catalysed by dihydrolipoyl dehydrogenase: WKK_06350.
* Acetyl-CoA <=> Acetoacetyl-CoA. 2 Acetyl-CoA <=> CoA + Acetoacetyl-CoA (R00238, EC 2.3.1.9). Catalysed by acetyl-CoA C-acetyltransferase: WKK_06520.
* Acetyl-CoA + Acetoacetyl-CoA => (S)-3-Hydroxy-3-methylglutaryl-CoA. (S)-3-Hydroxy-3-methylglutaryl-CoA + CoA <=> Acetyl-CoA + H2O + Acetoacetyl-CoA (R01978, EC 2.3.3.10). Catalysed by hydroxymethylglutaryl-CoA synthase: WKK_05715.
* (S)-3-Hydroxyisobutyrate <=> (S)-Methylmalonate semialdehyde. (S)-3-Hydroxyisobutyrate + NAD+ <=> (S)-Methylmalonate semialdehyde + NADH + H+ (R05066, EC 1.1.1.31). Catalysed by 3-hydroxyisobutyrate dehydrogenase: WKK_01685.

Name of this pathway: Valine, leucine and isoleucine degradation - Weissella koreensis
KEGG pathway wko00280
Class: Metabolism > Amino acid metabolism
